Organism: Oropetium thomaeum
Source: MapMan bin assignment (PLAZA 5.0)

Genes assigned to this bin (1):
- Ot_Chr1_g18538

MapMan bin: Secondary metabolism > phenolics > p-coumaroyl-CoA biosynthesis > phenylalanine ammonia lyase activity > substrate adaptor of regulatory SCF ubiquitin ligase (SAGL1)
Identifier: 9.2.1.1.3
Parent bin: Secondary metabolism > phenolics > p-coumaroyl-CoA biosynthesis > phenylalanine ammonia lyase activity
